Path2Models BMID000000141254: Cyanoamino acid metabolism
Organism: Gallus gallus
10 reactions and 7 genes.
The model assigns no subsystems; reactions are grouped by the KEGG pathway of their KEGG reaction, so a group may be only a fragment of its pathway. Arrows are two-way because the pipeline did not curate directions.

- (6R)-5,10-methylenetetrahydrofolate + H2O + glycine <=> L-serine + (6S)-5,6,7,8-tetrahydrofolate in the intracellular. 5,10-Methylenetetrahydrofolate:glycine hydroxymethyltransferase (EC 2.1.2.1), encoded by SHMT1 or AMT.
- H2O + gamma-Glutamyl-beta-cyanoalanine <=> H(+) + 3-cyano-L-alaninate + L-glutamate in the intracellular. (5-Glutamyl)-peptide:amino-acid 5-glutamyltransferase (EC 2.3.2.2), encoded by GGT5 or GGT2 or GGT7.
- H2O + gamma-glutamyl-beta-aminopropiononitrile <=> β-aminopropionitrile + L-glutamate in the intracellular. gamma-Glutamyl-beta-aminopropiononitrile amidohydrolase (EC 2.3.2.2), encoded by GGT5 or GGT2 or GGT7.
- H2O + linamarin <=> beta-D-glucose + 2-hydroxy-2-methylpropanenitrile in the intracellular. RXN-5341.c (EC 3.2.1.21), encoded by LOC426743.
- beta-D-glucose + (2R)-2-hydroxy-2-methylbutanenitrile <=> lotaustralin + H2O in the intracellular. RXN-9674.c (EC 3.2.1.21), encoded by LOC426743.
- H2O + dhurrin <=> beta-D-glucose + (S)-4-hydroxymandelonitrile in the intracellular. RXN-9588.c (EC 3.2.1.-, 3.2.1.21), encoded by LOC426743.
- H2O + (R)-amygdalin <=> (R)-prunasin + D-glucopyranose in the intracellular. amygdalin beta-glucosidase (EC 3.2.1.117, 3.2.1.21), encoded by LOC426743.
- H2O + (R)-prunasin <=> mandelonitrile + D-glucopyranose in the intracellular. (R)-Prunasin beta-D-glucohydrolase (EC 3.2.1.118, 3.2.1.21), encoded by LOC426743.
- H(+) + diphosphate(3-) + AMP + L-asparagine zwitterion <=> NH4(+) + ATP + L-aspartate(1-) in the intracellular. L-aspartate:ammonia ligase (AMP-forming) (EC 6.3.1.1, 6.3.5.4), encoded by ASNS.
- NH4(+) + L-aspartate(1-) <=> L-asparagine zwitterion + H2O in the intracellular. L-Asparagine amidohydrolase (EC 3.5.1.1, 3.5.1.38, 3.5.5.4), encoded by ASNS.

Genes: SHMT1, AMT, GGT5, GGT2, GGT7, LOC426743, ASNS